Pathway: One carbon pool by folate - Neobacillus cucumis
KEGG pathway ncm00670
Organism: Neobacillus cucumis (Prokaryotes > Bacteria > Bacilli > Neobacillus)
Derived from the reference map by orthology, which does not show that the pathway is active here.
Only part of this genome's gene assignments is listed here.
Class: Metabolism > Metabolism of cofactors and vitamins

## C1-unit interconversion, prokaryotes (module M00140, complete in this genome)
(1) Tetrahydrofolate <=> 5,10-Methylenetetrahydrofolate. 5,10-Methylenetetrahydrofolate + Glycine + H2O <=> Tetrahydrofolate + L-Serine (R00945, EC 2.1.2.1). Catalysed by glycine hydroxymethyltransferase: QNK12_16455, glyA (QNK12_24830), glyA (QNK12_30280).
(2) 5,10-Methylenetetrahydrofolate <=> 5,10-Methenyltetrahydrofolate. 5,10-Methylenetetrahydrofolate + NADP+ <=> 5,10-Methenyltetrahydrofolate + NADPH (R01220, EC 1.5.1.5). Catalysed by methylenetetrahydrofolate dehydrogenase (NADP+) / methenyltetrahydrofolate cyclohydrolase: QNK12_02975, QNK12_09400.
(3) 5,10-Methenyltetrahydrofolate <=> 10-Formyltetrahydrofolate. 5,10-Methenyltetrahydrofolate + H2O <=> 10-Formyltetrahydrofolate + H+ (R01655, EC 3.5.4.9). Catalysed by methylenetetrahydrofolate dehydrogenase (NADP+) / methenyltetrahydrofolate cyclohydrolase: QNK12_02975, QNK12_09400; methenyltetrahydrofolate cyclohydrolase: QNK12_09405.
(4) 10-Formyltetrahydrofolate <=> Tetrahydrofolate. Tetrahydrofolate + Formate + ATP <=> ADP + Orthophosphate + 10-Formyltetrahydrofolate (R00943, EC 6.3.4.3). Catalysed by formate--tetrahydrofolate ligase: QNK12_09395.

## Further reactions
  L-Cystathionine => L-Cysteine. L-Cystathionine + H2O <=> L-Cysteine + Ammonia + 2-Oxobutanoate (R01001, EC 4.4.1.1). Catalysed by cystathionine gamma-lyase / homocysteine desulfhydrase: QNK12_23485.
  Betaine aldehyde => Betaine. Betaine aldehyde + NAD+ + H2O <=> Betaine + NADH + 2 H+ (R02565, EC 1.2.1.8). Catalysed by betaine-aldehyde dehydrogenase: QNK12_02880, QNK12_04490, QNK12_25260.
  Betaine aldehyde => Betaine. Betaine aldehyde + NADP+ + H2O <=> Betaine + NADPH + 2 H+ (R02566, EC 1.2.1.8). Catalysed by betaine-aldehyde dehydrogenase: QNK12_02880, QNK12_04490, QNK12_25260.
  L-Methionine => S-Adenosyl-L-methionine. Orthophosphate + Diphosphate + S-Adenosyl-L-methionine <=> ATP + L-Methionine + H2O (R00177, EC 2.5.1.6). Catalysed by S-adenosylmethionine synthetase: metK (QNK12_24745).
  5-Methyltetrahydrofolate <=> Tetrahydrofolate. 5-Methyltetrahydrofolate + L-Homocysteine <=> Tetrahydrofolate + L-Methionine (R00946, EC 2.1.1.13). Catalysed by 5-methyltetrahydrofolate--homocysteine methyltransferase: metH (QNK12_25800); methionine synthase / methylenetetrahydrofolate reductase (NADH): QNK12_25795.
  Tetrahydrofolate <=> 5,10-Methylenetetrahydrofolate. [Protein]-S8-aminomethyldihydrolipoyllysine + Tetrahydrofolate <=> Dihydrolipoylprotein + 5,10-Methylenetetrahydrofolate + Ammonia (R04125, EC 2.1.2.10). Catalysed by glycine cleavage system T protein (aminomethyltransferase): gcvT (QNK12_22900), gcvT (QNK12_24815).
  5,10-Methylenetetrahydrofolate <=> Dihydrofolate. dUMP + 5,10-Methylenetetrahydrofolate <=> Dihydrofolate + dTMP (R02101, EC 2.1.1.45). Catalysed by thymidylate synthase: QNK12_21450.
  Dihydrofolate <=> Tetrahydrofolate. Tetrahydrofolate + NAD+ <=> Dihydrofolate + NADH + H+ (R00936, EC 1.5.1.3). Catalysed by dihydrofolate reductase: QNK12_21445.
  Dihydrofolate <=> Tetrahydrofolate. Tetrahydrofolate + NADP+ <=> Dihydrofolate + NADPH + H+ (R00939, EC 1.5.1.3). Catalysed by dihydrofolate reductase: QNK12_21445.
  5,10-Methylenetetrahydrofolate => 5-Methyltetrahydrofolate. 5-Methyltetrahydrofolate + NAD+ <=> 5,10-Methylenetetrahydrofolate + NADH + H+ (R07168, EC 1.5.1.54). Catalysed by methionine synthase / methylenetetrahydrofolate reductase (NADH): QNK12_25795.
  5,10-Methenyltetrahydrofolate => Folinic acid. Folinic acid <=> 5,10-Methenyltetrahydrofolate + H2O (R02300, EC 2.1.2.10). Catalysed by glycine cleavage system T protein (aminomethyltransferase): gcvT.
  Folinic acid => 5,10-Methenyltetrahydrofolate. ATP + Folinic acid + H+ <=> ADP + Orthophosphate + 5,10-Methenyltetrahydrofolate (R02301, EC 6.3.3.2). Catalysed by 5-formyltetrahydrofolate cyclo-ligase: QNK12_23025.
  5,10-Methenyltetrahydrofolate => Tetrahydrofolate. 5'-Phosphoribosylglycinamide + 5,10-Methenyltetrahydrofolate + H2O <=> 5'-Phosphoribosyl-N-formylglycinamide + Tetrahydrofolate (R04326, EC 2.1.2.2). Catalysed by phosphoribosylglycinamide formyltransferase 1: purN (QNK12_01670).
  10-Formyltetrahydrofolate => Tetrahydrofolate. 10-Formyltetrahydrofolate + H2O <=> Formate + Tetrahydrofolate (R00944, EC 3.5.1.10). Catalysed by formyltetrahydrofolate deformylase: purU (QNK12_12870), purU (QNK12_24780).
  10-Formyltetrahydrofolate <=> Tetrahydrofolate. 10-Formyltetrahydrofolate + 5'-Phosphoribosylglycinamide <=> Tetrahydrofolate + 5'-Phosphoribosyl-N-formylglycinamide (R04325, EC 2.1.2.2). Catalysed by phosphoribosylglycinamide formyltransferase 1: purN.
  10-Formyltetrahydrofolate <=> Tetrahydrofolate. 10-Formyltetrahydrofolate + 1-(5'-Phosphoribosyl)-5-amino-4-imidazolecarboxamide <=> Tetrahydrofolate + 1-(5'-Phosphoribosyl)-5-formamido-4-imidazolecarboxamide (R04560, EC 2.1.2.3). Catalysed by phosphoribosylaminoimidazolecarboxamide formyltransferase / IMP cyclohydrolase: purH (QNK12_01675).
  L-Homocysteine => L-Methionine. S-Methyl-L-methionine + L-Homocysteine <=> 2 L-Methionine (R11063, EC 2.1.1.10). Catalysed by homocysteine S-methyltransferase: mmuM (QNK12_05145).
  Folate => Tetrahydrofolate. Tetrahydrofolate + 2 NAD+ <=> Folate + 2 NADH + 2 H+ (R00937, EC 1.5.1.3). Catalysed by dihydrofolate reductase: QNK12_21445.
  Folate => Tetrahydrofolate. Tetrahydrofolate + 2 NADP+ <=> Folate + 2 NADPH + 2 H+ (R00940, EC 1.5.1.3). Catalysed by dihydrofolate reductase: QNK12_21445.
  Folate <=> Dihydrofolate. Dihydrofolate + NAD+ <=> Folate + NADH + H+ (R02235, EC 1.5.1.3). Catalysed by dihydrofolate reductase: QNK12_21445.
  Folate <=> Dihydrofolate. Dihydrofolate + NADP+ <=> Folate + NADPH + H+ (R02236, EC 1.5.1.3). Catalysed by dihydrofolate reductase: QNK12_21445.

## Other genes on the map
  gcvPA (QNK12_22895): aminomethyl-transferring glycine dehydrogenase subunit GcvPA [K00282; EC 1.4.4.2]
  gcvPA (QNK12_24805): aminomethyl-transferring glycine dehydrogenase subunit GcvPA [K00282; EC 1.4.4.2]
  gcvPA (QNK12_25170): aminomethyl-transferring glycine dehydrogenase subunit GcvPA [K00282; EC 1.4.4.2]
  gcvPB (QNK12_22890): aminomethyl-transferring glycine dehydrogenase subunit GcvPB [K00283; EC 1.4.4.2]
  gcvPB (QNK12_24800): aminomethyl-transferring glycine dehydrogenase subunit GcvPB [K00283; EC 1.4.4.2]
  gcvPB (QNK12_25165): aminomethyl-transferring glycine dehydrogenase subunit GcvPB [K00283; EC 1.4.4.2]
  lpdA (QNK12_08290): dihydrolipoyl dehydrogenase [K00382; EC 1.8.1.4]
  lpdA (QNK12_22615): dihydrolipoyl dehydrogenase [K00382; EC 1.8.1.4]
  lpdA (QNK12_24785): dihydrolipoyl dehydrogenase [K00382; EC 1.8.1.4]
  gcvH (QNK12_24810): glycine cleavage system H protein [K02437]
  gcvH (QNK12_26360): glycine cleavage system H protein [K02437]

## Modules complete in this genome
  Tetrahydrofolate biosynthesis, GTP => THF (M00126)
  C1-unit interconversion, prokaryotes (M00140)
  Glycine cleavage system (M00621)
